# Carbon fixation pathways in prokaryotes - Neobacillus nitrireducens OS1-33
KEGG pathway nnr00720
Organism: Neobacillus nitrireducens OS1-33 (Prokaryotes > Bacteria > Bacilli > Caryophanales)
Derived from the reference map by orthology, which does not show that the pathway is active here.
Only part of this genome's gene assignments is listed here.
Class: Metabolism > Energy metabolism

## Phosphate acetyltransferase-acetate kinase pathway, acetyl-CoA => acetate (module M00579, complete in this genome)
(1) Acetyl-CoA <=> Acetyl phosphate. Acetyl-CoA + Orthophosphate <=> CoA + Acetyl phosphate (R00230, EC 2.3.1.8). Catalysed by putative phosphotransacetylase: RCG22_17540.
(2) Acetyl phosphate <=> Acetate. ATP + Acetate <=> ADP + Acetyl phosphate (R00315, EC 2.7.2.1). Catalysed by acetate kinase: RCG22_21150.

## Further reactions
* Acetyl-CoA => Malonyl-CoA. ATP + Acetyl-CoA + HCO3- <=> ADP + Orthophosphate + Malonyl-CoA (R00742, EC 6.4.1.2). Catalysed by acetyl-CoA carboxylase, biotin carboxylase subunit: accC (RCG22_22920).
* (R)-Methylmalonyl-CoA <=> Succinyl-CoA (R00833, EC 5.4.99.2). Catalysed by methylmalonyl-CoA mutase: scpA (RCG22_23110).
* Fumarate <=> (S)-Malate. (S)-Malate <=> Fumarate + H2O (R01082, EC 4.2.1.2). Catalysed by fumarate hydratase, class II: fumC (RCG22_09930).
* Pyruvate => Oxaloacetate. ATP + Pyruvate + HCO3- <=> ADP + Orthophosphate + Oxaloacetate (R00344, EC 6.4.1.1). Catalysed by pyruvate carboxylase: pyc (RCG22_08330).
* Succinate => Succinyl-CoA. ATP + Succinate + CoA <=> ADP + Orthophosphate + Succinyl-CoA (R00405, EC 6.2.1.5). Catalysed by succinyl-CoA synthetase alpha subunit: sucD (RCG22_07715); succinyl-CoA synthetase beta subunit: sucC (RCG22_07720).

## Modules complete in this genome
* Phosphate acetyltransferase-acetate kinase pathway, acetyl-CoA => acetate (M00579)
